Glyoxylate cycle in Rhodoferax sediminis

Class: Carbohydrate metabolism. Proteins placed by automatic annotation (unreviewed entries).

Sub-pathway: (S)-malate from isocitrate
Step 2 of 2: malate synthase (EC 2.3.3.9). Genes: glcB (EUB48_01230, A0A515D6Q6)
  glyoxylate + acetyl-CoA + H2O = (S)-malate + CoA + H(+) [RHEA:18181]
